1,4-dihydroxy-2-naphthoate biosynthesis in Klebsiella pneumoniae subsp. pneumoniae HS11286

Class: Quinol/quinone metabolism. Proteins placed by automatic annotation (unreviewed entries).

Sub-pathway: 1,4-dihydroxy-2-naphthoate from chorismate
Step 1 of 7: isochorismate synthase (EC 5.4.4.2). Genes: menF (KPHS_37300, A0A0H3GT11)
  chorismate = isochorismate [RHEA:18985]
Step 2 of 7: 2-succinyl-5-enolpyruvyl-6-hydroxy-3-cyclohexene-1-carboxylic-acid synthase (EC 2.2.1.9). Genes: menD (KPHS_37290, A0A0H3GVP4)
  isochorismate + 2-oxoglutarate + H(+) = 5-enolpyruvoyl-6-hydroxy-2-succinyl-cyclohex-3-ene-1-carboxylate + CO2 [RHEA:25593]
Step 3 of 7: 2-succinyl-6-hydroxy-2,4-cyclohexadiene-1-carboxylate synthase (EC 4.2.99.20). Genes: menH (KPHS_37280, A0A0H3GW97)
  5-enolpyruvoyl-6-hydroxy-2-succinyl-cyclohex-3-ene-1-carboxylate = (1R,6R)-6-hydroxy-2-succinyl-cyclohexa-2,4-diene-1-carboxylate + pyruvate [RHEA:25597]
Step 4 of 7: o-succinylbenzoate synthase (EC 4.2.1.113). Genes: menC (KPHS_37260, A0A0H3H0Z7)
  (1R,6R)-6-hydroxy-2-succinyl-cyclohexa-2,4-diene-1-carboxylate = 2-succinylbenzoate + H2O [RHEA:10196]
Step 6 of 7: 1,4-dihydroxy-2-naphthoyl-CoA synthase (EC 4.1.3.36). Genes: menB (KPHS_37270, A0A0H3GR41)
  2-succinylbenzoyl-CoA + H(+) = 1,4-dihydroxy-2-naphthoyl-CoA + H2O [RHEA:26562]
Step 7 of 7: 1,4-dihydroxy-2-naphthoyl-CoA hydrolase (EC 3.1.2.28). Genes: menI (KPHS_31480, A0A0H3GUW6)
  1,4-dihydroxy-2-naphthoyl-CoA + H2O = 1,4-dihydroxy-2-naphthoate + CoA + H(+) [RHEA:26309]
